Molybdopterin biosynthesis in Cicer arietinum

Class: Cofactor biosynthesis. Proteins placed by automatic annotation (unreviewed entries).

Member: molybdopterin synthase (EC 2.8.1.12). Genes: LOC101501572 (A0A1S2Z2R1)
  2 [molybdopterin-synthase sulfur-carrier protein]-C-terminal-Gly-aminoethanethioate + cyclic pyranopterin phosphate + H2O = molybdopterin + 2 [molybdopterin-synthase sulfur-carrier protein]-C-terminal Gly-Gly + 2 H(+) [RHEA:26333]
Member: molybdopterin-synthase adenylyltransferase (EC 2.7.7.80); molybdopterin synthase sulfurtransferase (EC 2.8.1.11). Genes: LOC101513756 (A0A1S2XM41)
  [molybdopterin-synthase sulfur-carrier protein]-C-terminal Gly-Gly + ATP + H(+) = [molybdopterin-synthase sulfur-carrier protein]-C-terminal Gly-Gly-AMP + diphosphate [RHEA:43616]
  [molybdopterin-synthase sulfur-carrier protein]-C-terminal Gly-Gly-AMP + S-sulfanyl-L-cysteinyl-[cysteine desulfurase] + AH2 = [molybdopterin-synthase sulfur-carrier protein]-C-terminal-Gly-aminoethanethioate + L-cysteinyl-[cysteine desulfurase] + A + AMP + 2 H(+) [RHEA:48612]
Member: cyclic pyranopterin monophosphate synthase (EC 4.6.1.17). Genes: LOC101490917 (A0A1S2Y1F5)
  (8S)-3',8-cyclo-7,8-dihydroguanosine 5'-triphosphate = cyclic pyranopterin phosphate + diphosphate [RHEA:49580]
Member: cyclic pyranopterin monophosphate synthase (EC 4.6.1.17); GTP 3',8-cyclase (EC 4.1.99.22). Genes: LOC101488359 (A0A1S2XFI4)
  (8S)-3',8-cyclo-7,8-dihydroguanosine 5'-triphosphate = cyclic pyranopterin phosphate + diphosphate [RHEA:49580]
  GTP + AH2 + S-adenosyl-L-methionine = (8S)-3',8-cyclo-7,8-dihydroguanosine 5'-triphosphate + 5'-deoxyadenosine + L-methionine + A + H(+) [RHEA:49576]
Other members. Genes: LOC101503206 (A0A3Q7XRF0)
